L-alanine degradation via transaminase pathway in Opisthocomus hoazin

Class: Amino-acid degradation. Proteins placed by automatic annotation (unreviewed entries).

Sub-pathway: pyruvate from L-alanine
Step 1 of 1: alanine transaminase (EC 2.6.1.2). Genes: N306_02717 (A0A091WJW5)
  L-alanine + 2-oxoglutarate = pyruvate + L-glutamate [RHEA:19453]
